putrescine degradation IV in Paragemmobacter aquarius
Subsystem of Gemmobacter-aquarius (paromita98/RECONSTRUCTION-OF-GENOME-SCALE-METABOLIC-MODEL), a genome-scale metabolic model of Paragemmobacter aquarius. It holds 4 reactions and 9 genes.

1. 3-aminopropanal:NAD+ oxidoreductase, EC 1.2.1.19, 1.5.1.35
   2 H+ + NADH + beta-Alanine <-> H2O + NAD + 3-Aminopropanal  (cytosol)
   Genes: NZ_CP028918_1_1433937_1432510 or NZ_CP028918_1_2025746_2024340 or NZ_CP028918_1_2453757_2452324 or NZ_CP028918_1_3376323_3377738 or NZ_CP028918_1_498095_499534 or NZ_CP028918_1_542245_540866 or NZ_CP028918_1_722576_724012

2. Putrescine:oxygen oxidoreductase (deaminating), EC 1.4.3.22
   H2O + O2 + Putrescine -> H2O2 + NH3 + 4-Aminobutanal  (cytosol)

3. 4-aminobutanal:NAD+ 1-oxidoreductase, EC 1.2.1.19, 1.5.1.35
   H2O + NAD + 4-Aminobutanal -> 2 H+ + NADH + GABA  (cytosol)
   Genes: NZ_CP028918_1_1433937_1432510 or NZ_CP028918_1_2025746_2024340 or NZ_CP028918_1_2453757_2452324 or NZ_CP028918_1_3376323_3377738 or NZ_CP028918_1_498095_499534 or NZ_CP028918_1_542245_540866 or NZ_CP028918_1_722600_724018

4. 1-pyrroline dehydrogenase, EC 1.2.1.19, 1.5.1.35
   2 H2O + NAD + 1-Pyrroline -> 2 H+ + NADH + GABA  (cytosol)
   Genes: NZ_CP028918_1_1433937_1432510 or NZ_CP028918_1_2453730_2452324 or NZ_CP028918_1_498095_499534 or NZ_CP028918_1_542245_540866 or NZ_CP028918_1_722600_724018